C21-steroid hormone metabolism in Trogon melanurus

Class: Lipid metabolism. Proteins placed by automatic annotation (unreviewed entries).

Member: cholesterol monooxygenase (side-chain-cleaving) (EC 1.14.15.6). Genes: Cyp11a1_1 (TROMEL_R15250, A0A7L0EEE0), Cyp11a1_0 (TROMEL_R13538, A0A7L0EEJ8)
  6 reduced [adrenodoxin] + cholesterol + 3 O2 + 6 H(+) = 4-methylpentanal + pregnenolone + 6 oxidized [adrenodoxin] + 4 H2O [RHEA:35739]
